Phosphodiesterases in neuronal function
Organism: Sus scrofa. WikiPathways WP4222.
This pathway was inferred from Homo sapiens pathway WP4222.gpml (WP4222_r132625) with a 95.0% conversion rate.
Classified as: glutamate signaling pathway; Alzheimer's disease; dopamine signaling pathway; neuron; Gilles de la Tourette syndrome; obsessive-compulsive disorder; Huntington's disease; Parkinson's disease; neuron-to-neuron signaling pathways; attention deficit hyperactivity disorder; schizophrenia

Phosphodiesterases are enzymes which break phosphodiester bonds and play an importan role in signaling pathways, especially in second messenger pathways which involve cyclic AMP or GMP.

Phosphodiesterases are enzymes which break phosphodiester bonds and play an importan role in signaling pathways, especially in second messenger pathways which involve cyclic AMP or GMP.

Steps of the pathway (the order is not curated; it follows the arrows of the diagram):
1. (Calcium, CAMK2A) stimulates ADCY1
2. L-Glutamate leads to L-Glutamate
3. L-Glutamate binds GRIN2A:GRIN2B:GRIN2C:GRIN2D:GRIN1 complex
4. GRIN2A:GRIN2B:GRIN2C:GRIN2D:GRIN1 complex stimulates Calcium
5. Cilostazol inhibits (PDE3A, PDE3B) (PMID 9416770)
6. Dopamine binds DRD2
7. Rolipram inhibits PDE4D
8. Caffeine inhibits PDE (PMID 4331040)
9. Sildenafil inhibits PDE5A (PMID 18474859)
10. (GTP, [Sildenafil treatment], Cyclic GMP, PDE5A, GMP, Sildenafil, GUCY1A2, GUCY1B1, GUCY1A1, GUCY1B2) binds PRKG1
11. GTP is converted to Cyclic GMP (catalysed by (GUCY1A2, GUCY1B1, GUCY1A1, GUCY1B2))
12. Cyclic GMP is converted to GMP (catalysed by PDE5A; PMID 9714779)
13. L-Glutamate leads to L-Glutamate (modified by L-Glutamate; stimulated by PRKG1, PRKACA)
14. L-Glutamate binds GRIN1:GRIN2D:GRIN2C:GRIN2A:GRIN2B complex
15. GRIN1:GRIN2D:GRIN2C:GRIN2A:GRIN2B complex stimulates (ADCY2, ADCY1)
16. ADORA2A stimulates (ADCY2, ADCY1)
17. NOS1 stimulates Nitric oxide
18. Nitric oxide stimulates (GUCY1A2, GUCY1B1, GUCY1A1, GUCY1B2)
19. Legend release of neurotransmitters into synaptic gap binding stimulation inhibition mainly responsible stimulates Legend release of neurotransmitters into synaptic gap binding stimulation inhibition mainly responsible
20. Legend release of neurotransmitters into synaptic gap binding stimulation inhibition mainly responsible binds Legend release of neurotransmitters into synaptic gap binding stimulation inhibition mainly responsible
21. Legend release of neurotransmitters into synaptic gap binding stimulation inhibition mainly responsible inhibits Legend release of neurotransmitters into synaptic gap binding stimulation inhibition mainly responsible
22. Legend release of neurotransmitters into synaptic gap binding stimulation inhibition mainly responsible leads to Legend release of neurotransmitters into synaptic gap binding stimulation inhibition mainly responsible
23. AMP is converted to Cyclic AMP (catalysed by ADCY2)
24. AMP binds PRKACA
25. Cyclic AMP is converted to AMP (catalysed by PDE1B, PDE4D)
26. Cyclic AMP stimulates PPP1R1B
27. PPP1R1B stimulates GRIA1
28. PRKACA stimulates CREB1 [nucleus]
29. DRD1 stimulates CAMK2A (PMID 26590421)
30. Dopamine binds DRD1
31. Dopamine leads to Dopamine
32. Dopamine leads to Dopamine (stimulated by PRKACA)
33. DRD1 stimulates (ADCY2, ADCY1)
34. DRD2 inhibits (ADCY2, ADCY1)
35. PRKACA stimulates Dopamine
36. Cyclic AMP stimulates PRKACA
37. Cyclic AMP is converted to AMP (catalysed by (ADCY2, ADCY1))
38. AMP is converted to Cyclic AMP (catalysed by PDE4D)
39. AMP is converted to Cyclic AMP (catalysed by (ADCY2, ADCY1))
40. Cyclic AMP is converted to AMP (catalysed by PDE10A, PDE4D)
41. Cyclic AMP binds PRKACA
42. PRKACA stimulates PPP1R1B
43. AMP is converted to Cyclic AMP (catalysed by ADCY1)
44. Cyclic AMP is converted to AMP (catalysed by PDE10A, PDE1B)
45. GMP is converted to Cyclic GMP (catalysed by (GUCY1A2, GUCY1B1, GUCY1A1, GUCY1B2))
46. Cyclic GMP is converted to GMP (catalysed by PDE1B, PDE10A)
47. Cyclic GMP binds PRKG1
48. PRKG1 stimulates CREB1 [nucleus]
49. Cyclic GMP is converted to GMP (catalysed by PDE10A, PDE1B)

Also drawn, without a connecting line: DRD1; DRD2; PDE1A; GRIA1; PDE1B; PDE1C; ADORA2A; PDE2A; PDE3A; PDE3B; GUCY1A2; PDE4A; GUCY1A1; PDE4B; GUCY1B2; PDE4C; GUCY1B1; PDE4D; PDE5A; PDE6A; ADCY1; PDE6B; ADCY2; PDE6C; ADCY3; PDE6D; ADCY4; PDE6G; ADCY5; PDE6H; ADCY6; PDE7A; ADCY7; PDE7B; ADCY8; PDE8A; ADCY9; PDE8B; ADCY10; PDE9A; PDE10A; PDE11A; CHRNA7; PDE12

Gene products (54): GRIN2A, GRIN2B, GRIN2C, PDE1C, PDE4C, PDE3A, NOS1, PDE8B, ADCY3, ADCY1, PDE12, CREB1, PDE3B, ADCY4, DRD1, PDE6C, ADCY9, PDE6A, PDE4D, PDE7B, PDE6B, ADCY2, PDE6D, PDE9A, PDE2A, PDE6G, PDE6H, PDE5A, CAMK2A, GRIN2D, ADCY8, PRKACA, PDE8A, ADCY10, ADCY6, GRIN1, CHRNA7, PDE1B, PDE10A, PDE11A, PDE4A, ADORA2A, PRKG1, ADCY5, PDE7A, GRIA1, PDE1A, PPP1R1B, DRD2, PDE4B, ADCY7, GUCY1A2, GUCY1B1, GUCY1A1

Small molecules: AMP (HMDB0003540), L-Glutamate (CHEBI:16015), GTP (CHEBI:37565), Calcium (HMDB0000464), Cyclic GMP (HMDB0001314), GMP (HMDB0001397), Nitric oxide (HMDB0003378), Rolipram (CHEBI:104872), Caffeine (HMDB0001847), Cilostazol (HMDB0015297), Dopamine (HMDB0000073), Sildenafil (HMDB0005039), Cyclic AMP (HMDB0000058)

Linked pathways: Sildenafil treatment
Diagram labels: frontal cortex; synaptic gap; glutamergic neuron; neuron; nucleus; NMDA receptor; Dopamine receptor D1; dopamergic neuron from substantia nigra pars compacta (SNc) and/or ventral tegmental area; Dopamine receptor D2; PDEs; AMPA receptor; A2A; Guanylat cyclases (GC) (soluble); Adenylat cyclases (AC); nAChR (nicotine alpha 7 receptor); striatal interneuron; spiny neuron D2 indirect pathway; spiny neuron D1 direct pathway; nucleus accumbens/caudate-putamen
Notes on components:
- PDE5A: Also known as PDE5A [uniprot:O76074]
- GUCY1B1: Also known as GUCY1B3 [uniprot:Q02153].
- GUCY1A1: Also known as GUCY1A3 [uniprot:Q02108].
References:
- Khairallah M et al. (2008) Sildenafil and cardiomyocyte-specific cGMP signaling prevent cardiomyopathic changes associated with dystrophin deficiency. Proc Natl Acad Sci U S A.. PMID 18474859
- Kern A et al. (2015) Hippocampal Dopamine/DRD1 Signaling Dependent on the Ghrelin Receptor. Cell. PMID 26590421
- Kitabchi AE et al. (1971) Steroidogenesis in isolated adrenal cells of rat. II. Effect of caffeine on ACTH and cyclic nucleotide-induced steroidogenesis and its relation to cyclic nucleotide phosphodiesterase (PDE). vBiochem Biophys Res Commun.. PMID 4331040
- Heckman PR et al. . PMID 27037577
- Loughney K et al. (1998) Isolation and characterization of cDNAs encoding PDE5A, a human cGMP-binding, cGMP-specific 3',5'-cyclic nucleotide phosphodiesterase. Gene. PMID 9714779
- Minami N et al. (1997) Inhibition of shear stress-induced platelet aggregation by cilostazol, a specific inhibitor of cGMP-inhibited phosphodiesterase, in vitro and ex vivo. Life Sci.. PMID 9416770